Pathway: Ribosome - Neopusillimonas aromaticivorans
KEGG pathway narm03010
Organism: Neopusillimonas aromaticivorans (Prokaryotes > Bacteria > Betaproteobacteria > Neopusillimonas)
Projected from a reference pathway through KEGG orthologs, so not all of it need apply to this organism.
Only part of this genome's gene assignments is listed here.
Class: Genetic Information Processing > Translation

## Genes
* rplA (N7E01_08370): large subunit ribosomal protein L1 [K02863]
* rplJ (N7E01_08365): large subunit ribosomal protein L10 [K02864]
* rplK (N7E01_08375): large subunit ribosomal protein L11 [K02867]
* rplN (N7E01_08075): large subunit ribosomal protein L14 [K02874]
* rplP (N7E01_08200): large subunit ribosomal protein L16 [K02878]
* rplQ (N7E01_07990): large subunit ribosomal protein L17 [K02879]
* rplR (N7E01_08045): large subunit ribosomal protein L18 [K02881]
* rplB (N7E01_08220): large subunit ribosomal protein L2 [K02886]
* rplT (N7E01_16950): large subunit ribosomal protein L20 [K02887]
* rplU (N7E01_11205): large subunit ribosomal protein L21 [K02888]
* rplX (N7E01_08070): large subunit ribosomal protein L24 [K02895]
* rpmA (N7E01_11200): large subunit ribosomal protein L27 [K02899]
* rpmB (N7E01_13900): large subunit ribosomal protein L28 [K02902]
* rpmC (N7E01_08195): large subunit ribosomal protein L29 [K02904]
* rplC (N7E01_08235): large subunit ribosomal protein L3 [K02906]
* rpmD (N7E01_08035): large subunit ribosomal protein L30 [K02907]
* rpmF (N7E01_13535): large subunit ribosomal protein L32 [K02911]
* rpmG (N7E01_13895): large subunit ribosomal protein L33 [K02913]
* rpmH (N7E01_08890): large subunit ribosomal protein L34 [K02914]
* rpmI (N7E01_16945): large subunit ribosomal protein L35 [K02916]
* rpmJ (N7E01_08015): large subunit ribosomal protein L36 [K02919]
* rplD (N7E01_08230): large subunit ribosomal protein L4 [K02926]
* rplE (N7E01_08065): large subunit ribosomal protein L5 [K02931]
* rplI (N7E01_01455): large subunit ribosomal protein L9 [K02939]
* rpsL (N7E01_08280): small subunit ribosomal protein S12 [K02950]
* rpsM (N7E01_08010): small subunit ribosomal protein S13 [K02952]
* rpsN (N7E01_08060): small subunit ribosomal protein S14 [K02954]
* rpsP (N7E01_00905): small subunit ribosomal protein S16 [K02959]
* rpsQ (N7E01_08190): small subunit ribosomal protein S17 [K02961]
* rpsR (N7E01_01460): small subunit ribosomal protein S18 [K02963]
* rpsS (N7E01_08215): small subunit ribosomal protein S19 [K02965]
* rpsB (N7E01_17700): small subunit ribosomal protein S2 [K02967]
* rpsT (N7E01_16215): small subunit ribosomal protein S20 [K02968]
* rpsU (N7E01_00780): small subunit ribosomal protein S21 [K02970]
* rpsC (N7E01_08205): small subunit ribosomal protein S3 [K02982]
* rpsE (N7E01_08040): small subunit ribosomal protein S5 [K02988]
* rpsF (N7E01_01470): small subunit ribosomal protein S6 [K02990]
* rpsG (N7E01_08275): small subunit ribosomal protein S7 [K02992]
* rpsH (N7E01_08055): small subunit ribosomal protein S8 [K02994]
